EMBL GEMs Brachybacterium muris UCD AY4: Transport, Outer Membrane
Organism: Brachybacterium muris UCD AY4
10 reactions.
The model file names no subsystems; reactions are grouped by the subsystem or pathway that their identifiers have in BiGG, VMH, KEGG or MetaCyc, so a group may be only a fragment of its pathway.

reaction | equation | compartment | EC | gene rule | PMID
3OXOADPt LPAREN ex RPAREN | 3-Oxoadipate [extracellular space] ⇌ 3-Oxoadipate [periplasm] | several | - | - | -
Arsenate transporter (extracellular to periplasm) | Arsenate [extracellular space] ⇌ Arsenate [periplasm] | several | - | - | -
Fatty acid (dodecanoate) transport via facilitated irreversible diffusion (extracellular to periplasm) | Dodecanoate (n-C12:0) [extracellular space] → Dodecanoate (n-C12:0) [periplasm] | several | - | - | -
Fe-enterobactin transport via ton system (extracellular) | Fe-enterobactin [extracellular space] + H+ [periplasm] → H+ [cytosol] + Fe-enterobactin [periplasm] | several | - | - | -
4-hydroxyphenylacetate transport via diffusion (extracellular to periplasm) | 4-Hydroxyphenylacetate [extracellular space] ⇌ 4-Hydroxyphenylacetate [periplasm] | several | - | - | -
Protoheme transport irreversible out via diffusion (periplasm to extracellular) | Protoheme [periplasm] → Protoheme [extracellular space] | several | - | - | -
Salmochelin S4 Fe III transport via ton system extracellular | H+ [periplasm] + Salmochelin-S4-Fe-III [extracellular space] → H+ [cytosol] + Salmochelin-S4-Fe-III [periplasm] | several | - | - | -
Tetradecanoate transport via facilitated irreversible diffusion (extracellular to periplasm) | Tetradecanoate (n-C14:0) [extracellular space] → Tetradecanoate (n-C14:0) [periplasm] | several | - | - | -
Tetradecenoate transport via facilitated irreversible diffusion (extracellular to periplasm) | Tetradecenoate (n-C14:1) [extracellular space] → Tetradecenoate (n-C14:1) [periplasm] | several | - | - | -
Uridine transport via diffusion (extracellular to periplasm) | Uridine [extracellular space] ⇌ Uridine [periplasm] | several | - | - | -